CTP biosynthesis via de novo pathway in Amycolatopsis jiangsuensis

Class: Pyrimidine metabolism. Proteins placed by automatic annotation (unreviewed entries).

Sub-pathway: UDP from UMP (UMPK route)
Step 1 of 1: UMP kinase (EC 2.7.4.22). Genes: pyrH (BJY18_002768, A0A840IU09)
  UMP + ATP = UDP + ADP [RHEA:24400]

Sub-pathway: CTP from UDP
Step 2 of 2: CTP synthase (glutamine hydrolyzing) (EC 6.3.4.2). Genes: pyrG (BJY18_000513, A0A840IPA7)
  UTP + L-glutamine + ATP + H2O = CTP + L-glutamate + ADP + phosphate + 2 H(+) [RHEA:26426]
  UTP + NH4(+) + ATP = CTP + ADP + phosphate + 2 H(+) [RHEA:16597]
  L-glutamine + H2O = L-glutamate + NH4(+) [RHEA:15889]
